Nitrotoluene degradation - Arthrobacter agilis
KEGG pathway aagi00633
Organism: Arthrobacter agilis (Prokaryotes > Bacteria > Actinomycetota > Arthrobacter)
Derived from the reference map by orthology, which does not show that the pathway is active here.
Only part of this genome's gene assignments is listed here.
Class: Metabolism > Xenobiotics biodegradation and metabolism

## Reactions
* Trinitrotoluene => 4-Hydroxylamino-2,6-dinitrotoluene. Trinitrotoluene + 2 NADPH + 2 H+ <=> 4-Hydroxylamino-2,6-dinitrotoluene + 2 NADP+ + H2O (R08014, EC 1.-.-.-). Catalysed by N-ethylmaleimide reductase: nemA (NCTC2676_1_00486).
* Trinitrotoluene => 4-Hydroxylamino-2,6-dinitrotoluene. Trinitrotoluene + 2 NADH + 2 H+ <=> 4-Hydroxylamino-2,6-dinitrotoluene + 2 NAD+ + H2O (R08017, EC 1.-.-.-). Catalysed by N-ethylmaleimide reductase: nemA.
* Trinitrotoluene => 2-Hydroxylamino-4,6-dinitrotoluene. Trinitrotoluene + 2 NADH + 2 H+ <=> 2-Hydroxylamino-4,6-dinitrotoluene + 2 NAD+ + H2O (R08042, EC 1.-.-.-). Catalysed by N-ethylmaleimide reductase: nemA.
